Fatty acid biosynthesis / Oxidative phosphorylation / Biotin metabolism / Fatty acid metabolism in Yarrowia lipolytica CLIB122
Subsystem of iYali4 (Yarrowia_lipolytica_W29-GEM), a genome-scale metabolic model of Yarrowia lipolytica CLIB122. It holds 3 reactions and 3 genes.

1. B-ketoacyl-ACP synthase (acetoacetyl-ACP) (y002142)
   acetyl-ACP + carboxyacetyl-ACP + H+ -> carbon dioxide + ACP1 + acetoacetyl-ACP  (mitochondrion)
   Genes: (YALI0F30679g and YALI0D14850g) or (YALI0F30679g and YALI0D24629g)

2. B-ketoacyl-ACP synthase (3-oxo-hexanoyl-ACP) (y002143)
   carboxyacetyl-ACP + H+ + butanoyl-ACP -> carbon dioxide + ACP1 + 3-oxo-hexanoyl-ACP  (mitochondrion)
   Genes: (YALI0F30679g and YALI0D14850g) or (YALI0F30679g and YALI0D24629g)

3. B-ketoacyl-ACP synthase (3-oxo-octanoyl-ACP) (y002144)
   carboxyacetyl-ACP + H+ + hexanoyl-ACP -> carbon dioxide + ACP1 + 3-oxo-octanoyl-ACP  (mitochondrion)
   Genes: (YALI0F30679g and YALI0D14850g) or (YALI0F30679g and YALI0D24629g)